# Multi-process regulation > calcium-dependent signalling > CBL-CIPK calcium sensor and kinase complex

Organism: Brassica oleracea
Source: MapMan bin assignment (PLAZA 5.0)

Multi-process regulation > calcium-dependent signalling > CBL-CIPK calcium sensor and kinase complex > calcium sensor (CBL) (21):
BolC1t00547H BolC1t01094H BolC1t02186H BolC1t02187H BolC1t02599H BolC2t07678H BolC2t10868H BolC2t12108H BolC3t14037H BolC3t20981H BolC7t44877H BolC7t45396H BolC7t45986H BolC7t46389H BolC9t53642H BolC9t54632H BolC9t55807H BolC9t57550H BolC9t57842H BolC9t57845H BolC9t58446H

Multi-process regulation > calcium-dependent signalling > CBL-CIPK calcium sensor and kinase complex > CBL-dependent protein kinase (CIPK) (47):
- BolC1t00787H
- BolC1t01246H
- BolC1t02803H
- BolC1t02808H
- BolC1t04066H
- BolC2t06003H
- BolC2t06004H
- BolC2t06259H
- BolC2t07113H
- BolC2t07453H
- BolC2t10716H
- BolC3t13930H
- BolC3t14378H
- BolC3t14917H
- BolC3t17169H
- BolC3t19819H
- BolC3t20413H
- BolC3t21148H
- BolC4t22494H
- BolC4t23068H
- BolC4t23071H
- BolC4t23553H
- BolC4t26251H
- BolC4t27044H
- BolC4t27154H
- BolC4t27436H
- BolC4t27829H
- BolC5t28863H
- BolC5t31643H
- BolC5t32285H
- BolC5t32741H
- BolC5t33623H
- BolC6t35398H
- BolC6t35399H
- BolC7t42031H
- BolC7t43449H
- BolC7t44801H
- BolC7t46289H
- BolC8t47344H
- BolC8t52865H
- BolC9t57804H
- BolC9t57883H
- BolC9t58347H
- BolC9t58349H
- BolC9t59412H
- BolC9t59664H
- BolC9t59665H

Identifier: 27.7.6
Parent bin: Multi-process regulation > calcium-dependent signalling
Child terms with annotated genes: Multi-process regulation > calcium-dependent signalling > CBL-CIPK calcium sensor and kinase complex > calcium sensor (CBL) (21); Multi-process regulation > calcium-dependent signalling > CBL-CIPK calcium sensor and kinase complex > CBL-dependent protein kinase (CIPK) (47)
